Organism: Amycolatopsis pretoriensis. Proteins placed by automatic annotation (unreviewed entries).

Sub-pathway: 4-amino-2-methyl-5-diphosphomethylpyrimidine from 5-amino-1-(5-phospho-D-ribosyl)imidazole
Step 2 of 3: hydroxymethylpyrimidine kinase (EC 2.7.1.49); phosphooxymethylpyrimidine kinase (EC 2.7.4.7). Genes: SAMN05421837_11114 (A0A1H5REX9), SAMN05421837_11118 (A0A1H5RFW5)
  4-amino-5-hydroxymethyl-2-methylpyrimidine + ATP = 4-amino-2-methyl-5-(phosphooxymethyl)pyrimidine + ADP + H(+) [RHEA:23096]
  4-amino-2-methyl-5-(phosphooxymethyl)pyrimidine + ATP = 4-amino-2-methyl-5-(diphosphooxymethyl)pyrimidine + ADP [RHEA:19893]

Sub-pathway: thiamine phosphate from 4-amino-2-methyl-5-diphosphomethylpyrimidine and 4-methyl-5-(2-phosphoethyl)-thiazole
Step 1 of 1: thiamine phosphate synthase (EC 2.5.1.3). Genes: thiE (SAMN05421837_1115, A0A1H5RDZ1)
  2-(2-carboxy-4-methylthiazol-5-yl)ethyl phosphate + 4-amino-2-methyl-5-(diphosphooxymethyl)pyrimidine + 2 H(+) = thiamine phosphate + CO2 + diphosphate [RHEA:47848]
  4-methyl-5-(2-phosphooxyethyl)-thiazole + 4-amino-2-methyl-5-(diphosphooxymethyl)pyrimidine + H(+) = thiamine phosphate + diphosphate [RHEA:22328]
  2-[(2R,5Z)-2-carboxy-4-methylthiazol-5(2H)-ylidene]ethyl phosphate + 4-amino-2-methyl-5-(diphosphooxymethyl)pyrimidine + 2 H(+) = thiamine phosphate + CO2 + diphosphate [RHEA:47844]

Sub-pathway: thiamine diphosphate from thiamine phosphate
Step 1 of 1: thiamine-phosphate kinase (EC 2.7.4.16). Genes: thiL (SAMN05421837_106597, A0A1H5R3Y6), thiL (SAMN05421837_108393, A0A1H5RDV2)
  thiamine phosphate + ATP = thiamine diphosphate + ADP [RHEA:15913]

Not placed at a step:
Member: glycine oxidase (EC 1.4.3.19). Genes: SAMN05421837_1117 (A0A1H5RGD2)
  glycine + O2 + H2O = glyoxylate + H2O2 + NH4(+) [RHEA:11532]
Member: phosphomethylpyrimidine synthase (EC 4.1.99.17). Genes: thiC (SAMN05421837_11119, A0A1H5RE87)
  5-amino-1-(5-phospho-beta-D-ribosyl)imidazole + S-adenosyl-L-methionine = 4-amino-2-methyl-5-(phosphooxymethyl)pyrimidine + CO + 5'-deoxyadenosine + formate + L-methionine + 3 H(+) [RHEA:24840]
Member: thiazole synthase (EC 2.8.1.10). Genes: thiG (SAMN05421837_1119, A0A1H5RE80)
  [ThiS sulfur-carrier protein]-C-terminal-Gly-aminoethanethioate + 2-iminoacetate + 1-deoxy-D-xylulose 5-phosphate = [ThiS sulfur-carrier protein]-C-terminal Gly-Gly + 2-[(2R,5Z)-2-carboxy-4-methylthiazol-5(2H)-ylidene]ethyl phosphate + 2 H2O + H(+) [RHEA:26297]

Pathway: thiamine diphosphate biosynthesis (cofactor biosynthesis) in Amycolatopsis pretoriensis.
